Lipoprotein biosynthesis (signal peptide cleavage) in Pediococcus pentosaceus ATCC 25745

Class: Protein modification. Proteins placed by automatic annotation (unreviewed entries).

Other members. Genes: lspA (PEPE_0940, Q03FM5)
